Aminoacyl-tRNA synthetases in Thermosphaera aggregans DSM 11486

Genome GCF_000092185.1 (Crenarchaeota); 18 of 26 orthologous groups present.

- AlaS, Alanyl-tRNA synthetase (COG0013; EC 6.1.1.7): TAGG_RS04685 (WP_013129808.1, 908 aa)
  tRNA(Ala) + L-alanine + ATP = L-alanyl-tRNA(Ala) + AMP + diphosphate
- AsnS, Aspartyl/asparaginyl-tRNA synthetase (COG0017; EC 6.1.1.22): TAGG_RS01360 (WP_245522045.1, 456 aa), TAGG_RS03280 (WP_013129526.1, 432 aa), TAGG_RS03500 (WP_052891680.1, 416 aa)
  tRNA(Asn) + L-asparagine + ATP = L-asparaginyl-tRNA(Asn) + AMP + diphosphate + H(+)
- ArgS, Arginyl-tRNA synthetase (COG0018; EC 6.1.1.19): TAGG_RS02280 (WP_013129321.1, 750 aa)
  tRNA(Arg) + L-arginine + ATP = L-arginyl-tRNA(Arg) + AMP + diphosphate
- CysS, Cysteinyl-tRNA synthetase (COG0215; EC 6.1.1.16): TAGG_RS05430 (WP_013129948.1, 481 aa)
  tRNA(Cys) + L-cysteine + ATP = L-cysteinyl-tRNA(Cys) + AMP + diphosphate
- GRS1, Glycyl-tRNA synthetase (COG0423; EC 6.1.1.14): TAGG_RS05905 (WP_013130035.1, 581 aa)
  tRNA(Gly) + glycine + ATP = glycyl-tRNA(Gly) + AMP + diphosphate
- HisS, Histidyl-tRNA synthetase (COG0124; EC 6.1.1.21): TAGG_RS04045 (WP_013129682.1, 427 aa)
  tRNA(His) + L-histidine + ATP = L-histidyl-tRNA(His) + AMP + diphosphate + H(+)
- IleS, Isoleucyl-tRNA synthetase (COG0060; EC 6.1.1.5): TAGG_RS02760 (WP_013129416.1, 1057 aa)
  tRNA(Ile) + L-isoleucine + ATP = L-isoleucyl-tRNA(Ile) + AMP + diphosphate
- LeuS, Leucyl-tRNA synthetase (COG0495; EC 6.1.1.4): TAGG_RS02720 (WP_013129408.1, 968 aa)
  tRNA(Leu) + L-leucine + ATP = L-leucyl-tRNA(Leu) + AMP + diphosphate
- LysS, Lysyl-tRNA synthetase (class I) (COG1384; EC 6.1.1.6): TAGG_RS02730 (WP_013129410.1, 545 aa)
  tRNA(Lys) + L-lysine + ATP = L-lysyl-tRNA(Lys) + AMP + diphosphate
- MetG, Methionyl-tRNA synthetase (COG0143; EC 6.1.1.10): TAGG_RS02450 (WP_013129355.1, 503 aa)
  tRNA(Met) + L-methionine + ATP = L-methionyl-tRNA(Met) + AMP + diphosphate
- PheS, Phenylalanyl-tRNA synthetase alpha subunit (COG0016; EC 6.1.1.20): TAGG_RS01485 (WP_013129162.1, 514 aa)
  tRNA(Phe) + L-phenylalanine + ATP = L-phenylalanyl-tRNA(Phe) + AMP + diphosphate + H(+)
- PheT, Phenylalanyl-tRNA synthetase beta subunit (COG0072; EC 6.1.1.20): TAGG_RS01505 (WP_013129166.1, 556 aa)
  tRNA(Phe) + L-phenylalanine + ATP = L-phenylalanyl-tRNA(Phe) + AMP + diphosphate + H(+)
- ProS, Prolyl-tRNA synthetase (COG0442; EC 6.1.1.15): TAGG_RS00390 (WP_245522038.1, 480 aa)
  tRNA(Pro) + L-proline + ATP = L-prolyl-tRNA(Pro) + AMP + diphosphate
- SerS, Seryl-tRNA synthetase (COG0172; EC 6.1.1.11): TAGG_RS03380 (WP_013129546.1, 460 aa)
  (1) tRNA(Ser) + L-serine + ATP = L-seryl-tRNA(Ser) + AMP + diphosphate + H(+). (2) tRNA(Sec) + L-serine + ATP = L-seryl-tRNA(Sec) + AMP + diphosphate + H(+)
- TrpS, Tryptophanyl-tRNA synthetase (COG0180; EC 6.1.1.2): TAGG_RS05335 (WP_013129929.1, 368 aa)
  tRNA(Trp) + L-tryptophan + ATP = L-tryptophyl-tRNA(Trp) + AMP + diphosphate + H(+)
- TyrS, Tyrosyl-tRNA synthetase (COG0162; EC 6.1.1.1): TAGG_RS06190 (WP_013130088.1, 362 aa)
  tRNA(Tyr) + L-tyrosine + ATP = L-tyrosyl-tRNA(Tyr) + AMP + diphosphate + H(+)
- ThrS, Threonyl-tRNA synthetase (COG0441; EC 6.1.1.3): TAGG_RS03780 (WP_013129627.1, 613 aa)
  tRNA(Thr) + L-threonine + ATP = L-threonyl-tRNA(Thr) + AMP + diphosphate + H(+)
- ValS, Valyl-tRNA synthetase (COG0525; EC 6.1.1.9): TAGG_RS05010 (WP_013129870.1, 818 aa)
  tRNA(Val) + L-valine + ATP = L-valyl-tRNA(Val) + AMP + diphosphate
Not found in this genome: AspS (COG0173), GatA (COG0154), GatB (COG0064), GatC (COG0721), GlyS (COG0751), GlyQ (COG0752), LysU (COG1190), SepRS (COG2024)
